Organism: Micrococcus luteus NCTC 2665, genome GCF_000023205.1 (Actinomycetota); 4 of 9 orthologous groups of one pathway present.

- UbiA, 4-hydroxybenzoate polyprenyltransferase (COG0382; EC 2.5.1.39): MLUT_RS22060 (WP_010079996.1, 294 aa)
- UbiH, 2-polyprenyl-6-methoxyphenol hydroxylase (COG0654; EC 1.14.13.240): MLUT_RS11755 (WP_010079744.1, 405 aa), MLUT_RS21510 (WP_010080104.1, 637 aa)
- AarF, Probable protein kinase of UbiI (COG0661): MLUT_RS19425 (WP_010080507.1, 550 aa)
- UbiG, 2-polyprenyl-6-hydroxyphenol methylase (COG2227; EC 2.1.1.222): MLUT_RS21970 (WP_010080016.1, 257 aa)
Not found in this genome: UbiC (COG3161), UbiD (COG0043), UbiX (COG0163), COQ7 (COG2941), COQ4 (COG5031)

Pathway or system: Ubiquinone biosynthesis.
